Organism: Kiloniella spongiae. Proteins placed by automatic annotation (unreviewed entries).

Sub-pathway: N-formimidoyl-L-glutamate from L-histidine
Step 1 of 3: histidine ammonia-lyase (EC 4.3.1.3). Genes: hutH (WH96_08170, A0A0H2MK50)
  L-histidine = trans-urocanate + NH4(+) [RHEA:21232]
Step 2 of 3: urocanate hydratase (EC 4.2.1.49). Genes: hutU (WH96_08165, A0A0H2MFY1)
  4-imidazolone-5-propanoate = trans-urocanate + H2O [RHEA:13101]
Step 3 of 3: imidazolonepropionase (EC 3.5.2.7). Genes: hutI (WH96_20005, A0A0H2M9L0)
  4-imidazolone-5-propanoate + H2O = N-formimidoyl-L-glutamate [RHEA:23660]

Pathway: L-histidine degradation into L-glutamate (amino-acid degradation) in Kiloniella spongiae.
